Pathway: alpha-Linolenic acid metabolism - Brenneria nigrifluens
KEGG pathway bng00592
Organism: Brenneria nigrifluens (Prokaryotes > Bacteria > Enterobacteria > Brenneria)
Projected from a reference pathway through KEGG orthologs, so not all of it need apply to this organism.
Class: Metabolism > Lipid metabolism

[Reactions]
* 3-Oxo-OPC8-CoA => OPC6-CoA. OPC6-CoA + Acetyl-CoA <=> CoA + 3-Oxo-OPC8-CoA (R07891, EC 2.3.1.16). Catalysed by acetyl-CoA acyltransferase: fadI (EH206_06740), fadA (EH206_01120), EH206_14300.
* 3-Oxo-OPC6-CoA => OPC4-CoA. OPC4-CoA + Acetyl-CoA <=> CoA + 3-Oxo-OPC6-CoA (R07895, EC 2.3.1.16). Catalysed by acetyl-CoA acyltransferase: fadI, fadA, EH206_14300.
* 3-Oxo-OPC4-CoA => (+)-7-Isojasmonic acid CoA. (+)-7-Isojasmonic acid CoA + Acetyl-CoA <=> CoA + 3-Oxo-OPC4-CoA (R07899, EC 2.3.1.16). Catalysed by acetyl-CoA acyltransferase: fadI, fadA, EH206_14300.
* Phosphatidylcholine => (9Z,12Z,15Z)-Octadecatrienoic acid. Phosphatidylcholine + H2O <=> 1-Acyl-sn-glycero-3-phosphocholine + (9Z,12Z,15Z)-Octadecatrienoic acid (R07859, EC 3.1.1.4). Catalysed by phospholipase A1/A2: EH206_01515.
* Phosphatidylcholine => (9Z,12Z,15Z)-Octadecatrienoic acid. Phosphatidylcholine + H2O <=> 2-Acyl-sn-glycero-3-phosphocholine + (9Z,12Z,15Z)-Octadecatrienoic acid (R07860, EC 3.1.1.32). Catalysed by phospholipase A1/A2: EH206_01515.
